N(7)-methylguanine-tRNA biosynthesis in Clostridium paraputrificum

Class: tRNA modification. Proteins placed by automatic annotation (unreviewed entries).

Member: tRNA (guanine(46)-N(7))-methyltransferase (EC 2.1.1.33). Genes: trmB (CP373A1_08175, A0A173ZAE1)
  guanosine(46) in tRNA + S-adenosyl-L-methionine = N(7)-methylguanosine(46) in tRNA + S-adenosyl-L-homocysteine [RHEA:42708]
